A KEGG organism pathway
Organism: Mauremys reevesii (Reeves's turtle) (Eukaryotes > Animals > Reptiles > Testudines)
Projected from a reference pathway through KEGG orthologs, so not all of it need apply to this organism.

Reaction sequence 1
1. Pantothenate => D-4'-Phosphopantothenate. ATP + Pantothenate <=> ADP + D-4'-Phosphopantothenate (R03018, EC 2.7.1.33). Catalysed by type II pantothenate kinase: PANK3 (120370442), PANK2 (120406408), PANK1 (120368870).
2. D-4'-Phosphopantothenate => (R)-4'-Phosphopantothenoyl-L-cysteine. ATP + D-4'-Phosphopantothenate + L-Cysteine <=> AMP + Diphosphate + (R)-4'-Phosphopantothenoyl-L-cysteine (R04230, EC 6.3.2.51). Catalysed by phosphopantothenate---cysteine ligase (ATP): PPCS (120387953).
3. (R)-4'-Phosphopantothenoyl-L-cysteine => Pantetheine 4'-phosphate. (R)-4'-Phosphopantothenoyl-L-cysteine <=> Pantetheine 4'-phosphate + CO2 (R03269, EC 4.1.1.36). Catalysed by phosphopantothenoylcysteine decarboxylase: PPCDC (120373020).
4. Pantetheine 4'-phosphate <=> Dephospho-CoA. ATP + Pantetheine 4'-phosphate <=> Diphosphate + Dephospho-CoA (R03035, EC 2.7.7.3). Catalysed by phosphopantetheine adenylyltransferase / dephospho-CoA kinase: COASY (120392277).
5. Dephospho-CoA => CoA. ATP + Dephospho-CoA <=> ADP + CoA (R00130, EC 2.7.1.24). Catalysed by phosphopantetheine adenylyltransferase / dephospho-CoA kinase: COASY.

Reaction sequence 2
1. Uracil <=> 5,6-Dihydrouracil. 5,6-Dihydrouracil + NADP+ <=> Uracil + NADPH + H+ (R00978, EC 1.3.1.2). Catalysed by dihydropyrimidine dehydrogenase (NADP+): DPYD (120370087).
2. 5,6-Dihydrouracil => 3-Ureidopropionate. 5,6-Dihydrouracil + H2O <=> 3-Ureidopropionate (R02269, EC 3.5.2.2). Catalysed by dihydropyrimidinase: DPYS (120399106).
3. 3-Ureidopropionate => beta-Alanine. 3-Ureidopropionate + H2O <=> beta-Alanine + CO2 + Ammonia (R00905, EC 3.5.1.6). Catalysed by beta-ureidopropionase: UPB1 (120386048).
4. New starting compound: Thymine => (R)-5,6-Dihydrothymine. (R)-5,6-Dihydrothymine + NADP+ <=> Thymine + NADPH + H+ (R01415, EC 1.3.1.2). Catalysed by dihydropyrimidine dehydrogenase (NADP+): DPYD.
5. (R)-5,6-Dihydrothymine => (R)-3-Ureidoisobutyrate. (R)-5,6-Dihydrothymine + H2O <=> (R)-3-Ureidoisobutyrate (R03055, EC 3.5.2.2). Catalysed by dihydropyrimidinase: DPYS.
6. (R)-3-Ureidoisobutyrate => (R)-3-Amino-2-methylpropanoate. (R)-3-Ureidoisobutyrate + H2O <=> (R)-3-Amino-2-methylpropanoate + CO2 + Ammonia (R04666, EC 3.5.1.6). Catalysed by beta-ureidopropionase: UPB1.

Further reactions
L-Valine <=> 3-Methyl-2-oxobutanoic acid. L-Valine + 2-Oxoglutarate <=> 3-Methyl-2-oxobutanoic acid + L-Glutamate (R01214, EC 2.6.1.42). Catalysed by branched-chain amino acid aminotransferase: BCAT2 (120388292), BCAT1 (120407883).
L-Aspartate => beta-Alanine. L-Aspartate <=> beta-Alanine + CO2 (R00489, EC 4.1.1.11). Catalysed by sulfinoalanine decarboxylase / aspartate 1-decarboxylase: GADL1 (120398780), CSAD (120390996).
3-Aminopropanal => beta-Alanine. 3-Aminopropanal + NAD+ + H2O <=> beta-Alanine + NADH + H+ (R00904, EC 1.2.1.3). Catalysed by aldehyde dehydrogenase (NAD+): ALDH2 (120385891), ALDH3A2 (120387265), ALDH16A1 (120388250).
Pantetheine 4'-phosphate <=> Dephospho-CoA. Dephospho-CoA + H2O <=> Pantetheine 4'-phosphate + AMP (R03036, EC 3.6.1.9). Catalysed by ectonucleotide pyrophosphatase/phosphodiesterase family member 1/3: ENPP3 (120401704), ENPP1 (120401731).
CoA + Apo-[acyl-carrier protein] => Acyl-carrier protein + Adenosine 3',5'-bisphosphate. CoA + Apo-[acyl-carrier protein] <=> Adenosine 3',5'-bisphosphate + Acyl-carrier protein (R01625, EC 2.7.8.-). Catalysed by 4'-phosphopantetheinyl transferase: AASDHPPT (120406549).
Pantetheine => Pantetheine 4'-phosphate. ATP + Pantetheine <=> ADP + Pantetheine 4'-phosphate (R02971, EC 2.7.1.33). Catalysed by type II pantothenate kinase: PANK3, PANK2, PANK1.
Pantetheine => Pantothenate. Pantetheine + H2O <=> Pantothenate + Cysteamine (R02973, EC 3.5.1.92). Catalysed by pantetheine hydrolase: LOC120401411 (120401411), LOC120400847 (120400847).
N-((R)-Pantothenoyl)-L-cysteine => (R)-4'-Phosphopantothenoyl-L-cysteine. ATP + N-((R)-Pantothenoyl)-L-cysteine <=> ADP + (R)-4'-Phosphopantothenoyl-L-cysteine (R04391, EC 2.7.1.33). Catalysed by type II pantothenate kinase: PANK3, PANK2, PANK1.

Compounds on the reference map, across all species
CoA; Pyruvate; L-Aspartate; Adenosine 3',5'-bisphosphate; L-Cysteine; beta-Alanine; Uracil; 3-Methyl-2-oxobutanoic acid; L-Valine; Acyl-carrier protein; 5,6-Dihydrouracil; (R)-Pantoate; Spermine; Pantetheine; Pantothenate; Dephospho-CoA; 2-Dehydropantoate; (R)-4-Dehydropantoate; (R)-3,3-Dimethylmalate; Pantetheine 4'-phosphate; 3-Ureidopropionate; D-4'-Phosphopantothenate; Apo-[acyl-carrier protein]; N-((R)-Pantothenoyl)-L-cysteine; (R)-2,3-Dihydroxy-3-methylbutanoate; (R)-4'-Phosphopantothenoyl-L-cysteine; 3-Aminopropanal; Pantothenol; (S)-2-Acetolactate; (R)-4-Phosphopantoate

This pathway is Pantothenate and CoA biosynthesis - Mauremys reevesii (Reeves's turtle).
KEGG pathway mrv00770
Class: Metabolism > Metabolism of cofactors and vitamins

Modules complete in this genome
Pyrimidine degradation, uracil => beta-alanine, thymine => 3-aminoisobutanoate (M00046)
Coenzyme A biosynthesis, pantothenate => CoA (M00120)

Related pathways
Glycolysis / Gluconeogenesis; Pyrimidine metabolism; Alanine, aspartate and glutamate metabolism; Cysteine and methionine metabolism; Arginine and proline metabolism; beta-Alanine metabolism; Propanoate metabolism
